Organism: Cuculus canorus. Proteins placed by automatic annotation (unreviewed entries).

Sub-pathway: N-acetylputrescine from putrescine
Step 1 of 1: diamine N-acetyltransferase (EC 2.3.1.57). Genes: N303_15564 (A0A091G188)
  an alkane-alpha,omega-diamine + acetyl-CoA = an N-acetylalkane-alpha,omega-diamine + CoA + H(+) [RHEA:11116]
  spermine + acetyl-CoA = N(1)-acetylspermine + CoA + H(+) [RHEA:33099]
  spermidine + acetyl-CoA = N(1)-acetylspermidine + CoA + H(+) [RHEA:28150]

Pathway: putrescine degradation (amine and polyamine degradation) in Cuculus canorus.
